Protoheme biosynthesis in Sinorhizobium medicae WSM419

Class: Porphyrin-containing compound metabolism. Proteins placed by automatic annotation (unreviewed entries).

Sub-pathway: protoheme from protoporphyrin-IX
Step 1 of 1: protoporphyrin ferrochelatase (EC 4.98.1.1); coproporphyrin ferrochelatase (EC 4.99.1.9). Genes: hemH (Smed_2691, A6UCZ1)
  heme b + 2 H(+) = protoporphyrin IX + Fe(2+) [RHEA:22584]
  Fe-coproporphyrin III + 2 H(+) = coproporphyrin III + Fe(2+) [RHEA:49572]
